(R)-pantothenate biosynthesis in Athelia psychrophila

Class: Cofactor biosynthesis. Proteins placed by automatic annotation (unreviewed entries).

Sub-pathway: (R)-pantoate from 3-methyl-2-oxobutanoate
Step 1 of 2: 3-methyl-2-oxobutanoate hydroxymethyltransferase (EC 2.1.2.11). Genes: FIBSPDRAFT_834851 (A0A166CKD4)
  (6R)-5,10-methylene-5,6,7,8-tetrahydrofolate + 3-methyl-2-oxobutanoate + H2O = 2-dehydropantoate + (6S)-5,6,7,8-tetrahydrofolate [RHEA:11824]

Sub-pathway: (R)-pantothenate from (R)-pantoate and beta-alanine
Step 1 of 1: pantoate--beta-alanine ligase (AMP-forming) (EC 6.3.2.1). Genes: FIBSPDRAFT_862768 (A0A166HXT1)
  (R)-pantoate + beta-alanine + ATP = (R)-pantothenate + AMP + diphosphate + H(+) [RHEA:10912]
